phaeogem Halopteris paniculata: gluconeogenesis III
Organism: Halopteris paniculata
12 reactions and 57 genes.

1. 2-Phospho-D-glycerate hydro-lyase
   2-phospho-D-glycerate <-> phosphoenolpyruvate + H2O  (cytosol)
   Genes: (H_paniculata_contig1253_1591_1) or (H_paniculata_contig3382_9039_1) or (H_paniculata_contig1426_2583_1)

2. phosphoenolpyruvate carboxykinase
   oxaloacetate + GTP <-> CO2 + phosphoenolpyruvate + GDP  (cytosol)
   Genes: (H_paniculata_contig8784_16698_1) or (H_paniculata_contig4353_11076_1)

3. 1,6-Diphosphofructose aldolase
   β-D-fructofuranose 1,6-bisphosphate <-> D-glyceraldehyde 3-phosphate + glycerone phosphate  (cytosol)
   Genes: (H_paniculata_contig6831_14753_1) or (H_paniculata_contig17243_4035_1) or (H_paniculata_contig2256_6008_1) or (H_paniculata_contig13740_2302_1) or (H_paniculata_contig948_17223_1) or (H_paniculata_contig675_14656_1) or (H_paniculata_contig5451_12906_1) or (H_paniculata_contig6162_13881_1)

4. D-Glyceraldehyde-3-phosphate ketol-isomerase
   D-glyceraldehyde 3-phosphate <-> glycerone phosphate  (cytosol)
   Genes: (H_paniculata_contig6971_14915_1 and H_paniculata_contig2885_7866_1) or (H_paniculata_contig7393_15367_1 and H_paniculata_contig9949_17533_1)

5. D-Glyceraldehyde-3-phosphate:NAD+ oxidoreductase(phosphorylating)
   D-glyceraldehyde 3-phosphate + phosphate + NAD+ <-> H+ + 3-phospho-D-glyceroyl phosphate + NADH  (cytosol)
   Genes: (H_paniculata_contig6334_14128_1) or (H_paniculata_contig4444_11225_1) or (H_paniculata_contig4862_11989_1) or (H_paniculata_contig11536_987_1) or (H_paniculata_contig6413_14226_1)

6. ATP:3-phospho-D-glycerate 1-phosphotransferase
   3-phospho-D-glycerate + ATP <-> 3-phospho-D-glyceroyl phosphate + ADP  (cytosol)
   Genes: (H_paniculata_contig7393_15367_1 and H_paniculata_contig9949_17533_1) or (H_paniculata_contig2379_6431_1) or (H_paniculata_contig9949_17533_1) or (H_paniculata_contig1840_4512_1) or (H_paniculata_contig84_16405_1) or (H_paniculata_contig6971_14915_1) or (H_paniculata_contig1840_4512_1 and H_paniculata_contig6836_14758_1) or (H_paniculata_contig6971_14915_1 and H_paniculata_contig2885_7866_1) or (H_paniculata_contig1522_3071_1) or (H_paniculata_contig7393_15367_1) or (H_paniculata_contig396_10281_1) or (H_paniculata_contig2885_7866_1)

7. D-fructose 1,6-diphosphatase
   β-D-fructofuranose 1,6-bisphosphate + H2O -> β-D-fructofuranose 6-phosphate + phosphate  (cytosol)
   Genes: (H_paniculata_contig3603_9571_1) or (H_paniculata_contig1508_3013_1) or (H_paniculata_contig15964_3459_1) or (H_paniculata_contig43652_11093_1) or (H_paniculata_contig7078_15036_1 and H_paniculata_contig15964_3459_1) or (H_paniculata_contig3603_9571_1 and H_paniculata_contig748_15462_1 and H_paniculata_contig7078_15036_1 and H_paniculata_contig15964_3459_1) or (H_paniculata_contig7078_15036_1) or (H_paniculata_contig748_15462_1) or (H_paniculata_contig1590_3419_1)

8. beta-D-Glucose 6-phosphate ketol-isomerase
   α-D-glucose 6-phosphate <-> β-D-fructofuranose 6-phosphate  (cytosol)
   Genes: (H_paniculata_contig32493_8741_1 and H_paniculata_contig45946_11497_1) or (H_paniculata_contig32493_8741_1) or (H_paniculata_contig45946_11497_1) or (H_paniculata_contig27317_7477_1)

9. (S)-malate:NAD+ oxidoreductase
   (S)-malate + NAD+ <-> oxaloacetate + NADH + H+  (cytosol)
   Genes: (H_paniculata_contig9075_16909_1) or (H_paniculata_contig655_14406_1) or (H_paniculata_contig2320_6246_1) or (H_paniculata_contig1493_2935_1) or (H_paniculata_contig5658_13188_1) or (H_paniculata_contig9075_16909_1 and H_paniculata_contig2320_6246_1) or (H_paniculata_contig435_11073_1)

10. Pyruvate:carbon-dioxide ligase (ADP-forming)
   pyruvate + hydrogencarbonate + ATP -> H+ + oxaloacetate + ADP + phosphate  (cytosol)
   Genes: (H_paniculata_contig324_8721_1) or (H_paniculata_contig45116_11352_1) or (H_paniculata_contig324_8721_1 and H_paniculata_contig45116_11352_1) or (H_paniculata_contig500_12229_1)

11. 2-Phospho-D-glycerate 2,3-phosphomutase
   2-phospho-D-glycerate <-> 3-phospho-D-glycerate  (cytosol)
   Genes: (H_paniculata_contig14128_2519_1) or (H_paniculata_contig39_10163_1) or (H_paniculata_contig1120_764_1) or (H_paniculata_contig1580_3370_1) or (H_paniculata_contig13869_2372_1) or (H_paniculata_contig39_10162_1) or (H_paniculata_contig15541_3239_1) or (H_paniculata_contig12758_1732_1) or (H_paniculata_contig1672_3794_1)

12. D-Glucose-6-phosphate phosphohydrolase
   D-glucopyranose 6-phosphate + H2O -> D-glucopyranose + phosphate  (cytosol)
   Genes: H_paniculata_contig3432_9165_1

Genes: H_paniculata_contig1253_1591_1, H_paniculata_contig3382_9039_1, H_paniculata_contig1426_2583_1, H_paniculata_contig8784_16698_1, H_paniculata_contig4353_11076_1, H_paniculata_contig6831_14753_1, H_paniculata_contig17243_4035_1, H_paniculata_contig2256_6008_1, H_paniculata_contig13740_2302_1, H_paniculata_contig948_17223_1, H_paniculata_contig675_14656_1, H_paniculata_contig5451_12906_1, H_paniculata_contig6162_13881_1, H_paniculata_contig3603_9571_1, H_paniculata_contig1508_3013_1, H_paniculata_contig15964_3459_1, H_paniculata_contig43652_11093_1, H_paniculata_contig7078_15036_1, H_paniculata_contig748_15462_1, H_paniculata_contig1590_3419_1, H_paniculata_contig6334_14128_1, H_paniculata_contig4444_11225_1, H_paniculata_contig4862_11989_1, H_paniculata_contig11536_987_1, H_paniculata_contig6413_14226_1, H_paniculata_contig9075_16909_1, H_paniculata_contig655_14406_1, H_paniculata_contig2320_6246_1, H_paniculata_contig1493_2935_1, H_paniculata_contig5658_13188_1, H_paniculata_contig435_11073_1, H_paniculata_contig32493_8741_1, H_paniculata_contig45946_11497_1, H_paniculata_contig27317_7477_1, H_paniculata_contig7393_15367_1, H_paniculata_contig9949_17533_1, H_paniculata_contig2379_6431_1, H_paniculata_contig1840_4512_1, H_paniculata_contig84_16405_1, H_paniculata_contig6971_14915_1, H_paniculata_contig6836_14758_1, H_paniculata_contig2885_7866_1, H_paniculata_contig1522_3071_1, H_paniculata_contig396_10281_1, H_paniculata_contig324_8721_1, H_paniculata_contig45116_11352_1, H_paniculata_contig500_12229_1, H_paniculata_contig14128_2519_1, H_paniculata_contig39_10163_1, H_paniculata_contig1120_764_1, H_paniculata_contig1580_3370_1, H_paniculata_contig13869_2372_1, H_paniculata_contig39_10162_1, H_paniculata_contig15541_3239_1, H_paniculata_contig12758_1732_1, H_paniculata_contig1672_3794_1, H_paniculata_contig3432_9165_1